MapMan bin: Cell cycle organisation > DNA replication > maturation > ribonuclease H2 complex > subunit B
Species: Chlamydomonas reinhardtii
Database: MapMan bin assignment (PLAZA 5.0)
Identifier: 13.2.4.1.2
Parent bin: Cell cycle organisation > DNA replication > maturation > ribonuclease H2 complex

Genes assigned to this bin (1):
- CHLRE_07g320800v5 (uncharacterized protein)
